Pathway: Exopolysaccharide biosynthesis - Peribacillus simplex
KEGG pathway bsj00543
Organism: Peribacillus simplex (Prokaryotes > Bacteria > Bacilli > Peribacillus)
The steps and any description are KEGG's general ones. This genome's genes are matched to them by orthology.
Class: Metabolism > Glycan biosynthesis and metabolism

Genes:
UP17_23820: UDP-phosphate N-acetylglucosaminyl 1-phosphate transferase [K02851; EC 2.7.8.33, 2.7.8.35]
UP17_00585: serine acetyltransferase [K00640; EC 2.3.1.30]
